A KEGG organism pathway
Organism: Cobetia amphilecti (Prokaryotes > Bacteria > other Gammaproteobacteria > Cobetia)
The steps and any description are KEGG's general ones. This genome's genes are matched to them by orthology.

Reaction sequence 1 (genes listed for only part of it)
(1) UDP-N-acetyl-alpha-D-glucosamine => UDP-3-O-(3-hydroxytetradecanoyl)-N-acetylglucosamine. (3R)-3-Hydroxytetradecanoyl-[acyl-carrier protein] + UDP-N-acetyl-alpha-D-glucosamine <=> Acyl-carrier protein + UDP-3-O-(3-hydroxytetradecanoyl)-N-acetylglucosamine (R04567, EC 2.3.1.129). Catalysed by UDP-N-acetylglucosamine acyltransferase: lpxA (LCW13_15530).
(2) UDP-3-O-(3-hydroxytetradecanoyl)-N-acetylglucosamine => UDP-3-O-(3-hydroxytetradecanoyl)-D-glucosamine. UDP-3-O-(3-hydroxytetradecanoyl)-N-acetylglucosamine + H2O <=> UDP-3-O-(3-hydroxytetradecanoyl)-D-glucosamine + Acetate (R04587, EC 3.5.1.108). Catalysed by UDP-3-O-[3-hydroxymyristoyl] N-acetylglucosamine deacetylase: lpxC (LCW13_03780).
(3) UDP-3-O-(3-hydroxytetradecanoyl)-D-glucosamine => UDP-2,3-bis(3-hydroxytetradecanoyl)glucosamine. UDP-3-O-(3-hydroxytetradecanoyl)-D-glucosamine + (3R)-3-Hydroxytetradecanoyl-[acyl-carrier protein] <=> UDP-2,3-bis(3-hydroxytetradecanoyl)glucosamine + Acyl-carrier protein (R04550, EC 2.3.1.191). Catalysed by UDP-3-O-[3-hydroxymyristoyl] glucosamine N-acyltransferase: lpxD (LCW13_15540).
(4) UDP-2,3-bis(3-hydroxytetradecanoyl)glucosamine => Lipid X. UDP-2,3-bis(3-hydroxytetradecanoyl)glucosamine + H2O <=> UMP + Lipid X (R04549, EC 3.6.1.54). Catalysed by UDP-2,3-diacylglucosamine hydrolase: LCW13_12410.
(5) UDP-2,3-bis(3-hydroxytetradecanoyl)glucosamine + Lipid X => Lipid A disaccharide. UDP-2,3-bis(3-hydroxytetradecanoyl)glucosamine + Lipid X <=> UDP + Lipid A disaccharide (R04606, EC 2.4.1.182). Catalysed by lipid-A-disaccharide synthase: lpxB (LCW13_15525).
(6) Lipid A disaccharide => 2,3,2'3'-Tetrakis(3-hydroxytetradecanoyl)-D-glucosaminyl-1,6-beta-D-glucosamine 1,4'-bisphosphate. ATP + Lipid A disaccharide <=> ADP + 2,3,2'3'-Tetrakis(3-hydroxytetradecanoyl)-D-glucosaminyl-1,6-beta-D-glucosamine 1,4'-bisphosphate (R04657, EC 2.7.1.130). Catalysed by tetraacyldisaccharide 4'-kinase: lpxK (LCW13_04505).
(7) 2,3,2'3'-Tetrakis(3-hydroxytetradecanoyl)-D-glucosaminyl-1,6-beta-D-glucosamine 1,4'-bisphosphate => 3-Deoxy-D-manno-octulosonyl-lipid IV(A). 2,3,2'3'-Tetrakis(3-hydroxytetradecanoyl)-D-glucosaminyl-1,6-beta-D-glucosamine 1,4'-bisphosphate + CMP-3-deoxy-D-manno-octulosonate <=> 3-Deoxy-D-manno-octulosonyl-lipid IV(A) + CMP (R04658, EC 2.4.99.12). Catalysed by 3-deoxy-D-manno-octulosonic-acid transferase: waaA (LCW13_00090).
(8) 3-Deoxy-D-manno-octulosonyl-lipid IV(A) => KDO2-lipid IVA. 3-Deoxy-D-manno-octulosonyl-lipid IV(A) + CMP-3-deoxy-D-manno-octulosonate <=> KDO2-lipid IVA + CMP (R05074, EC 2.4.99.13). Catalysed by 3-deoxy-D-manno-octulosonic-acid transferase: waaA.
(9) KDO2-lipid IVA => Lauroyl-KDO2-lipid IV(A). Dodecanoyl-[acyl-carrier protein] + KDO2-lipid IVA <=> Lauroyl-KDO2-lipid IV(A) + Acyl-carrier protein (R05146, EC 2.3.1.241). Catalysed by Kdo2-lipid IVA lauroyltransferase/acyltransferase: lpxL (LCW13_13050), LCW13_13140.
(10) Lauroyl-KDO2-lipid IV(A) => KDO2-lipid A. Reaction R05075. No gene is listed for this step.

Further reactions
- 4'-Dephosphorylated 1-PEtN-KDO-lipid A => H. pylori KDO-lipid A. 4'-Dephosphorylated 1-PEtN-KDO-lipid A + H2O <=> H. pylori KDO-lipid A + (R)-3-(Tetradecanoyloxy)hexadecanoic acid (R12204, EC 3.1.1.-). Catalysed by lipid A 3-O-deacylase: LCW13_13685.
- 3-Deoxy-D-manno-octulosonyl-lipid IV(A) => 4-O-Phospho-alpha-Kdo-(2->6)-lipid IVA. 3-Deoxy-D-manno-octulosonyl-lipid IV(A) + ATP <=> 4-O-Phospho-alpha-Kdo-(2->6)-lipid IVA + ADP (R09767, EC 2.7.1.166). Catalysed by 3-deoxy-D-manno-octulosonic acid kinase: LCW13_00075.
- KDO2-lipid A => KDO2-lipid A 1-diphosphate. di-trans,poly-cis-Undecaprenyl diphosphate + KDO2-lipid A <=> di-trans,poly-cis-Undecaprenyl phosphate + KDO2-lipid A 1-diphosphate (R11186, EC 2.7.4.29). Catalysed by Kdo2-lipid A phosphotransferase: LCW13_01450.
- KDO2-lipid A => 3'-O-Deacylated KDO2-lipid A. KDO2-lipid A + H2O <=> 3'-O-Deacylated KDO2-lipid A + (R)-3-(Tetradecanoyloxy)tetradecanoic acid (R12196, EC 3.1.1.-). Catalysed by lipid A 3-O-deacylase: LCW13_13685.
- D-Arabinose 5-phosphate => 3-Deoxy-D-manno-octulosonate 8-phosphate. 3-Deoxy-D-manno-octulosonate 8-phosphate + Orthophosphate <=> Phosphoenolpyruvate + D-Arabinose 5-phosphate + H2O (R03254, EC 2.5.1.55). Catalysed by 2-dehydro-3-deoxyphosphooctonate aldolase (KDO 8-P synthase): kdsA (LCW13_15300).
- 3-Deoxy-D-manno-octulosonate 8-phosphate => 3-Deoxy-D-manno-octulosonate. 3-Deoxy-D-manno-octulosonate 8-phosphate + H2O <=> 3-Deoxy-D-manno-octulosonate + Orthophosphate (R03350, EC 3.1.3.45). Catalysed by 3-deoxy-D-manno-octulosonate 8-phosphate phosphatase (KDO 8-P phosphatase): LCW13_03565.
- 3-Deoxy-D-manno-octulosonate => CMP-3-deoxy-D-manno-octulosonate. CTP + 3-Deoxy-D-manno-octulosonate <=> Diphosphate + CMP-3-deoxy-D-manno-octulosonate (R03351, EC 2.7.7.38). Catalysed by 3-deoxy-manno-octulosonate cytidylyltransferase (CMP-KDO synthetase): kdsB (LCW13_04515).
- Sedoheptulose 7-phosphate <=> D-glycero-beta-D-manno-Heptose 7-phosphate (R05645, EC 5.3.1.28). Catalysed by D-sedoheptulose 7-phosphate isomerase: LCW13_03685.
- D-glycero-beta-D-manno-Heptose 7-phosphate => D-glycero-beta-D-manno-Heptose 1,7-bisphosphate. ATP + D-glycero-beta-D-manno-Heptose 7-phosphate <=> ADP + D-glycero-beta-D-manno-Heptose 1,7-bisphosphate (R05646, EC 2.7.1.167). Catalysed by D-beta-D-heptose 7-phosphate kinase / D-beta-D-heptose 1-phosphate adenosyltransferase: hldE (LCW13_00085).
- D-glycero-beta-D-manno-Heptose 1,7-bisphosphate => D-glycero-beta-D-manno-Heptose 1-phosphate. D-glycero-beta-D-manno-Heptose 1,7-bisphosphate + H2O <=> D-glycero-beta-D-manno-Heptose 1-phosphate + Orthophosphate (R05647, EC 3.1.3.82). Catalysed by D-glycero-D-manno-heptose 1,7-bisphosphate phosphatase: gmhB (LCW13_00035).
- D-glycero-beta-D-manno-Heptose 1-phosphate => ADP-D-glycero-beta-D-manno-heptose. ATP + D-glycero-beta-D-manno-Heptose 1-phosphate <=> Diphosphate + ADP-D-glycero-beta-D-manno-heptose (R05644, EC 2.7.7.70). Catalysed by D-beta-D-heptose 7-phosphate kinase / D-beta-D-heptose 1-phosphate adenosyltransferase: hldE.
- ADP-D-glycero-beta-D-manno-heptose <=> ADP-L-glycero-beta-D-manno-heptose (R05176, EC 5.1.3.20). Catalysed by ADP-L-glycero-D-manno-heptose 6-epimerase: rfaD (LCW13_00050).
- Sedoheptulose 7-phosphate <=> D-glycero-alpha-D-manno-Heptose 7-phosphate (R09769, EC 5.3.1.28). Catalysed by D-sedoheptulose 7-phosphate isomerase: LCW13_03685.
- D-glycero-alpha-D-manno-Heptose 1,7-bisphosphate => D-glycero-alpha-D-manno-Heptose 1-phosphate. D-glycero-alpha-D-manno-Heptose 1,7-bisphosphate + H2O <=> D-glycero-alpha-D-manno-Heptose 1-phosphate + Orthophosphate (R09771, EC 3.1.3.83). Catalysed by D-glycero-D-manno-heptose 1,7-bisphosphate phosphatase: gmhB.
- Octadecanoyl-[acyl-carrier protein] + H. pylori KDO2-lipid IVA <=> Stearoyl-KDO2-lipid IVA + Acyl-carrier protein (R12193, EC 2.3.1.-). Catalysed by Kdo2-lipid IVA lauroyltransferase/acyltransferase: lpxL, LCW13_13140.
- D-Arabinose 5-phosphate <=> D-Ribulose 5-phosphate (R01530, EC 5.3.1.13). Catalysed by arabinose-5-phosphate isomerase: LCW13_03570.
- 3-Deoxy-D-manno-octulosonyl-lipid IV(A) + CMP-3-deoxy-D-manno-octulosonate <=> Di[3-deoxy-D-manno-octulosonyl]-lipid IV(A) + CMP (R06285, EC 2.4.99.13). Catalysed by 3-deoxy-D-manno-octulosonic-acid transferase: waaA.

Other genes on the map
- waaF (LCW13_00055): lipopolysaccharide heptosyltransferase II [K02843; EC 2.4.99.24]
- LCW13_12160: glycosyltransferase family 4 protein [K02844; EC 2.4.1.-]
- LCW13_10810: O-antigen ligase family protein [K02847; EC 2.4.99.26]
- LCW13_11035: O-antigen ligase family protein [K02847; EC 2.4.99.26]

Name of this pathway: Lipopolysaccharide biosynthesis - Cobetia amphilecti
KEGG pathway camh00540
Class: Metabolism > Glycan biosynthesis and metabolism
